Adenosylcobalamin biosynthesis in Cystobacter ferrugineus

Class: Cofactor biosynthesis. Proteins placed by automatic annotation (unreviewed entries).

Sub-pathway: cob(II)yrinate a,c-diamide from sirohydrochlorin (anaerobic route)
Step 6 of 10: cobalt-precorrin-5B (C(1))-methyltransferase (EC 2.1.1.195). Genes: cbiD (BON30_41240, A0A1L9AYA9)
  Co-precorrin-5B + S-adenosyl-L-methionine = Co-precorrin-6A + S-adenosyl-L-homocysteine [RHEA:26285]
Step 10 of 10: cobyrinate a,c-diamide synthase (glutamine-hydrolyzing) (EC 6.3.5.11). Genes: cbiA (BON30_41190, A0A1L9AY97)
  cob(II)yrinate + 2 L-glutamine + 2 ATP + 2 H2O = cob(II)yrinate a,c diamide + 2 L-glutamate + 2 ADP + 2 phosphate + 2 H(+) [RHEA:26289]

Sub-pathway: adenosylcobalamin from cob(II)yrinate a,c-diamide
Step 2 of 7: corrinoid adenosyltransferase (EC 2.5.1.17). Genes: BON30_41195 (A0A1L9AYB5), BON30_13620 (A0A1L9BCW3)
  2 cob(II)yrinate a,c diamide + reduced [electron-transfer flavoprotein] + 2 ATP = 2 adenosylcob(III)yrinate a,c-diamide + 2 triphosphate + oxidized [electron-transfer flavoprotein] + 3 H(+) [RHEA:11528]
  2 cob(II)alamin + reduced [electron-transfer flavoprotein] + 2 ATP = 2 adenosylcob(III)alamin + 2 triphosphate + oxidized [electron-transfer flavoprotein] + 3 H(+) [RHEA:28671]
Step 5 of 7: adenosylcobinamide-phosphate guanylyltransferase (EC 2.7.7.62); adenosylcobinamide kinase (EC 2.7.1.156). Genes: BON30_41180 (A0A1L9AYE4)
  adenosylcob(III)inamide phosphate + GTP + H(+) = adenosylcob(III)inamide-GDP + diphosphate [RHEA:22712]
  adenosylcob(III)inamide + ATP = adenosylcob(III)inamide phosphate + ADP + H(+) [RHEA:15769]
  adenosylcob(III)inamide + GTP = adenosylcob(III)inamide phosphate + GDP + H(+) [RHEA:15765]
Step 7 of 7: adenosylcobinamide-GDP ribazoletransferase (EC 2.7.8.26). Genes: cobS (BON30_41155, A0A1L9AYB1)
  alpha-ribazole + adenosylcob(III)inamide-GDP = adenosylcob(III)alamin + GMP + H(+) [RHEA:16049]
  alpha-ribazole 5'-phosphate + adenosylcob(III)inamide-GDP = adenosylcob(III)alamin 5'-phosphate + GMP + H(+) [RHEA:23560]

Not placed at a step:
Other members. Genes: cobD (BON30_41175, A0A1L9AYA6), BON30_41230 (A0A1L9AYB6), BON30_41215 (A0A1L9AYC0), BON30_41205 (A0A1L9AYC1), BON30_41225 (A0A1L9AYC2), BON30_41235 (A0A1L9AYF5), cbiM (BON30_41275, A0A1L9AYI8), cobQ (BON30_41165, A0A1L9AYL2)
